A KEGG organism pathway
Organism: Paenibacillus urinalis (Prokaryotes > Bacteria > Bacilli > Paenibacillus)
Derived from the reference map by orthology, which does not show that the pathway is active here.

Interactions and regulation (reference wiring, genes placed by orthology)
- Sulfate/Thiosulfate is linked to the complex of cysA + cysW + cysT (relation type not given).
- Orthophosphate is linked to the complex of pstB + pstA + pstC + PUW25_01845 [pstS] (relation type not given).
- L-Glutamine is linked to the complex of PUW25_11715 [glnQ] + PUW25_11710 [glnH] (relation type not given).
- Orthophosphoric monoester is linked to the complex of phnC/PUW25_16030 [phnC] + phnE + PUW25_15900 [phnD]/PUW25_23935 [phnD] (relation type not given).
- Alkanesulfonate is linked to the complex of PUW25_13500 [ssuB] + PUW25_19440 [ssuC] + PUW25_05310 [ssuA]/PUW25_19445 [ssuA] (relation type not given).
- L-Aspartate/L-Glutamate/L-Glutamine is linked to the complex of PUW25_01580 [peb1A] + PUW25_01570 [peb1B]/PUW25_01575 [peb1B] + PUW25_01585 [peb1C] (relation type not given).
- Spermidine/Putrescine is linked to the complex of PUW25_23580 [potA] + PUW25_23575 [potB] + PUW25_23570 [potC] + PUW25_23565 [potD] (relation type not given).
- Fe3+ is linked to the complex of PUW25_23755 [afuC] + PUW25_23760 [afuB] + PUW25_23765 [afuA] (relation type not given).
- Molybdate is linked to the complex of modB + modA (relation type not given).
- Bacitracin is linked to the complex of PUW25_12735 [bceA]/PUW25_24545 [bceA] + PUW25_12730 [bceB]/PUW25_24550 [bceB] (relation type not given).
- L-Arginine/L-Lysine/L-Histidine is linked to the complex of PUW25_15985 [artQ] + PUW25_15980 [artR] (relation type not given).
- Maltose/Maltodextrin is linked to ugpC/PUW25_19220 [msmX] (relation type not given).
- Betaine/Choline/L-Proline is linked to the complex of PUW25_05875 [proV] + PUW25_05870 [proX] (relation type not given).
- Betaine/Choline/L-Proline is linked to the complex of PUW25_08180 [opuA]/PUW25_11995 [opuA] + PUW25_08185 [opuBD]/PUW25_08195 [opuBD]/PUW25_12000 [opuBD] + PUW25_12005 [opuC] (relation type not given).
- Galactose oligosaccharide/Cyclomaltodextrin/Maltodextrin is linked to the complex of ugpC/PUW25_19220 [msmX] + PUW25_01825 [ganQ] + PUW25_01820 [ganP] + PUW25_01815 [cycB] (relation type not given).
- Melibiose/Raffinose/Isomaltotriose is linked to the complex of ugpC/PUW25_19220 [msmX] + PUW25_01715 [msmG] group (PUW25_01715 [msmG], PUW25_04990 [msmG], PUW25_12545 [msmG], PUW25_15250 [msmG], PUW25_15600 [msmG], PUW25_17545 [msmG], PUW25_24130 [msmG]) + PUW25_01720 [msmF] group (PUW25_01720 [msmF], PUW25_04995 [msmF], PUW25_12540 [msmF], PUW25_15255 [msmF], PUW25_15605 [msmF], PUW25_17550 [msmF], PUW25_24135 [msmF]) + PUW25_01725 [msmE] group (PUW25_01725 [msmE], PUW25_02275 [msmE], PUW25_05000 [msmE], PUW25_15260 [msmE], PUW25_15610 [msmE], PUW25_17555 [msmE], PUW25_24140 [msmE]) (relation type not given).
- Lactose/L-Arabinose is linked to the complex of PUW25_01470 [lacG] + PUW25_01465 [lacF] + PUW25_01460 [lacE] (relation type not given).
- Mannitol/D-Sorbitol is linked to the complex of ugpC/PUW25_19220 [msmX] + PUW25_18315 [smoE] (relation type not given).
- D-Methionine is linked to the complex of PUW25_04555 [metN]/PUW25_20900 [metN] + PUW25_04560 [metI]/PUW25_20895 [metI] + PUW25_04565 [metQ]/PUW25_06420 [metQ]/PUW25_20890 [metQ] (relation type not given).
- Urea is linked to the complex of urtE + urtC + urtB + urtA (relation type not given).
- Sucrose/Maltose/alpha,alpha-Trehalose is linked to ugpC/PUW25_19220 [msmX] (relation type not given).
- Aldotetraouronic acid is linked to the complex of PUW25_02700 [lplC] group (PUW25_02700 [lplC], PUW25_03930 [lplC], PUW25_04025 [lplC], PUW25_04640 [lplC], PUW25_04800 [lplC], PUW25_06075 [lplC], PUW25_07080 [lplC], PUW25_09050 [lplC], PUW25_10020 [lplC], PUW25_10115 [lplC], PUW25_11025 [lplC], PUW25_11530 [lplC], PUW25_13320 [lplC], PUW25_13435 [lplC], PUW25_14875 [lplC], PUW25_14940 [lplC], PUW25_19505 [lplC], PUW25_20405 [lplC], PUW25_21680 [lplC], PUW25_23460 [lplC]) + PUW25_02695 [lplB] group (PUW25_02695 [lplB], PUW25_03925 [lplB], PUW25_04020 [lplB], PUW25_04070 [lplB], PUW25_04635 [lplB], PUW25_04795 [lplB], PUW25_06070 [lplB], PUW25_07075 [lplB], PUW25_07330 [lplB], PUW25_09045 [lplB], PUW25_10110 [lplB], PUW25_11020 [lplB], PUW25_11525 [lplB], PUW25_13325 [lplB], PUW25_13430 [lplB], PUW25_14880 [lplB], PUW25_14945 [lplB], PUW25_19510 [lplB], PUW25_20410 [lplB], PUW25_21685 [lplB], PUW25_23465 [lplB]) + PUW25_01005 [lplA] group (PUW25_01005 [lplA], PUW25_02515 [lplA], PUW25_02705 [lplA], PUW25_03935 [lplA], PUW25_04030 [lplA], PUW25_04080 [lplA], PUW25_04805 [lplA], PUW25_06080 [lplA], PUW25_07085 [lplA], PUW25_07320 [lplA], PUW25_09040 [lplA], PUW25_10025 [lplA], PUW25_10130 [lplA], PUW25_11520 [lplA], PUW25_11555 [lplA], PUW25_11925 [lplA], PUW25_13315 [lplA], PUW25_13425 [lplA], PUW25_14025 [lplA], PUW25_14885 [lplA], PUW25_14935 [lplA], PUW25_15640 [lplA], PUW25_19500 [lplA], PUW25_20400 [lplA], PUW25_21670 [lplA], PUW25_21675 [lplA], PUW25_23445 [lplA], PUW25_23470 [lplA]) (relation type not given).
- Oligopeptide is linked to the complex of PUW25_15745 [oppF]/PUW25_18540 [oppF] + PUW25_15750 [oppD]/PUW25_18545 [oppD] + PUW25_18550 [oppC] + PUW25_18555 [oppB] + PUW25_18560 [oppA] (relation type not given).
- Dipeptide is linked to the complex of PUW25_15100 [dppD] + PUW25_15105 [dppC] + PUW25_15110 [dppB1] + PUW25_15095 [dppE] (relation type not given).
- Nickel(2+) is linked to the complex of PUW25_11765 [nikE] + PUW25_11760 [nikD] + PUW25_11755 [nikC] + PUW25_11750 [nikB] + nikA (relation type not given).
- Cellobiose is linked to the complex of ugpC/PUW25_19220 [msmX] + PUW25_12055 [cebG]/PUW25_23995 [cebG] + PUW25_12050 [cebF]/PUW25_23990 [cebF] + PUW25_12045 [cebE]/PUW25_23985 [cebE] (relation type not given).
- Chitobiose is linked to the complex of PUW25_24020 [chiG] + PUW25_24025 [chiF] + PUW25_01385 [chiE]/PUW25_24030 [chiE] (relation type not given).
- alpha-1,5-L-Arabinobiose/alpha-1,5-L-Arabinotriose/alpha-1,5-L-Arabinotetraose is linked to ugpC/PUW25_19220 [msmX] (relation type not given).
- Chitobiose is linked to ugpC/PUW25_19220 [msmX] (relation type not given).
- Fe(III)dicitrate is linked to PUW25_20365 [fecC] (relation type not given).
- Coelichelin/Fe-enterobactin is linked to the complex of PUW25_24695 [fagD]/PUW25_24700 [fagD] + PUW25_24705 [fepD] + PUW25_24715 [fepC] (relation type not given).
- Fe(III)hydroxamate is linked to the complex of PUW25_15625 [fhuD] + fhuB (relation type not given).
- D-Glucose/D-Mannose is linked to the complex of ugpC/PUW25_19220 [msmX] + PUW25_04100 [gtsC] + PUW25_04095 [gtsB] + PUW25_04090 [gtsA] (relation type not given).
- Adenosine/Inosine/Uridine is linked to the complex of PUW25_01345 [bmpA]/PUW25_07450 [bmpA] + PUW25_01335 [nupC]/PUW25_07465 [nupC] + PUW25_01340 [nupA]/PUW25_07455 [nupA] + PUW25_01330 [nupB]/PUW25_07460 [nupB] (relation type not given).
- Zinc cation is linked to the complex of PUW25_17505 [znuC] + PUW25_17500 [znuB] + PUW25_17510 [znuA] (relation type not given).
- Zinc cation/Manganese/Fe2+ is linked to the complex of PUW25_20945 [troB] + PUW25_20935 [troD] + PUW25_20940 [troC] + PUW25_20950 [troA] (relation type not given).
- AI-2/D-Ribose/D-Xylose is linked to the complex of PUW25_14620 [rbsA] + rbsC + rbsB/PUW25_05250 [rbsB] (relation type not given).
- Biotin is linked to PUW25_02875 [ecfT]/PUW25_12410 [ecfT] (relation type not given).
- sn-Glycerol 3-phosphate is linked to the complex of PUW25_04610 [ugpC] + PUW25_04620 [ugpE]/PUW25_18965 [ugpE] + PUW25_04615 [ugpA] + PUW25_04605 [ugpB]/PUW25_18975 [ugpB] (relation type not given).

Genes
- PUW25_02015: sulfate ABC transporter substrate-binding protein [K23163]
- cysT (PUW25_02020): sulfate ABC transporter permease subunit CysT [K02046]
- cysW (PUW25_02025): sulfate ABC transporter permease subunit CysW [K02047]
- cysA (PUW25_06205): sulfate ABC transporter ATP-binding protein [K02045; EC 7.3.2.3]
- PUW25_05310: ABC transporter substrate-binding protein [K15553]
- PUW25_19445: aliphatic sulfonate ABC transporter substrate-binding protein [K15553]
- PUW25_19440: ABC transporter permease [K15554]
- PUW25_13500: ABC transporter ATP-binding protein [K15555; EC 7.6.2.14]
- modA (PUW25_17800): molybdate ABC transporter substrate-binding protein [K02020]
- modB (PUW25_17805): molybdate ABC transporter permease subunit [K02018]
- PUW25_23765: Fe(3+) ABC transporter substrate-binding protein [K02012]
- PUW25_23760: iron ABC transporter permease [K02011]
- PUW25_23755: ABC transporter ATP-binding protein [K02010; EC 7.2.2.7]
- PUW25_23565: ABC transporter substrate-binding protein [K11069]
- PUW25_23570: ABC transporter permease [K11070]
- PUW25_23575: ABC transporter permease [K11071]
- PUW25_23580: ABC transporter ATP-binding protein [K11072; EC 7.6.2.11]
- PUW25_05870: glycine betaine ABC transporter substrate-binding protein [K02002]
- PUW25_05875: glycine betaine/L-proline ABC transporter ATP-binding protein [K02000; EC 7.6.2.9]
- PUW25_12005: glycine betaine ABC transporter substrate-binding protein [K05845]
- PUW25_08185: ABC transporter permease [K05846]
- PUW25_08195: ABC transporter permease [K05846]
- PUW25_12000: ABC transporter permease [K05846]
- PUW25_08180: betaine/proline/choline family ABC transporter ATP-binding protein [K05847; EC 7.6.2.9]
- PUW25_11995: ABC transporter ATP-binding protein [K05847; EC 7.6.2.9]
- ugpC (PUW25_00705): sn-glycerol-3-phosphate ABC transporter ATP-binding protein UgpC [K10112; EC 7.5.2.-]
- ugpC (PUW25_01410): sn-glycerol-3-phosphate ABC transporter ATP-binding protein UgpC [K10112; EC 7.5.2.-]
- PUW25_19220: ABC transporter ATP-binding protein [K10112; EC 7.5.2.-]
- PUW25_01815: maltose ABC transporter substrate-binding protein [K15770]
- PUW25_01820: sugar ABC transporter permease [K15771]
- PUW25_01825: sugar ABC transporter permease [K15772]
- PUW25_01725: extracellular solute-binding protein [K10117]
- PUW25_02275: ABC transporter substrate-binding protein [K10117]
- PUW25_05000: extracellular solute-binding protein [K10117]
- PUW25_15260: ABC transporter substrate-binding protein [K10117]
- PUW25_15610: extracellular solute-binding protein [K10117]
- PUW25_17555: extracellular solute-binding protein [K10117]
- PUW25_24140: extracellular solute-binding protein [K10117]
- PUW25_01720: sugar ABC transporter permease [K10118]
- PUW25_04995: sugar ABC transporter permease [K10118]
- PUW25_12540: sugar ABC transporter permease [K10118]
- PUW25_15255: sugar ABC transporter permease [K10118]
- PUW25_15605: sugar ABC transporter permease [K10118]
- PUW25_17550: sugar ABC transporter permease [K10118]
- PUW25_24135: sugar ABC transporter permease [K10118]
- PUW25_01715: carbohydrate ABC transporter permease [K10119]
- PUW25_04990: carbohydrate ABC transporter permease [K10119]
- PUW25_12545: carbohydrate ABC transporter permease [K10119]
- PUW25_15250: carbohydrate ABC transporter permease [K10119]
- PUW25_15600: carbohydrate ABC transporter permease [K10119]
- PUW25_17545: carbohydrate ABC transporter permease [K10119]
- PUW25_24130: carbohydrate ABC transporter permease [K10119]
- PUW25_01460: ABC transporter substrate-binding protein [K10188]
- PUW25_01465: sugar ABC transporter permease [K10189]
- PUW25_01470: carbohydrate ABC transporter permease [K10190]
- PUW25_18315: extracellular solute-binding protein [K10227]
- PUW25_01005: extracellular solute-binding protein [K17318]
- PUW25_02515: extracellular solute-binding protein [K17318]
- PUW25_02705: extracellular solute-binding protein [K17318]
- PUW25_03935: sugar ABC transporter substrate-binding protein [K17318]
- PUW25_04030: extracellular solute-binding protein [K17318]
- PUW25_04080: extracellular solute-binding protein [K17318]
- PUW25_04805: extracellular solute-binding protein [K17318]
- PUW25_06080: extracellular solute-binding protein [K17318]
- PUW25_07085: ABC transporter substrate-binding protein [K17318]
- PUW25_07320: extracellular solute-binding protein [K17318]
- PUW25_09040: extracellular solute-binding protein [K17318]
- PUW25_10025: extracellular solute-binding protein [K17318]
- PUW25_10130: extracellular solute-binding protein [K17318]
- PUW25_11520: extracellular solute-binding protein [K17318]
- PUW25_11555: extracellular solute-binding protein [K17318]
- PUW25_11925: extracellular solute-binding protein [K17318]
- PUW25_13315: extracellular solute-binding protein [K17318]
- PUW25_13425: extracellular solute-binding protein [K17318]
- PUW25_14025: ABC transporter substrate-binding protein [K17318]
- PUW25_14885: extracellular solute-binding protein [K17318]
- PUW25_14935: ABC transporter substrate-binding protein [K17318]
- PUW25_15640: ABC transporter substrate-binding protein [K17318]
- PUW25_19500: ABC transporter substrate-binding protein [K17318]
- PUW25_20400: extracellular solute-binding protein [K17318]
- PUW25_21670: ABC transporter substrate-binding protein [K17318]
- PUW25_21675: ABC transporter substrate-binding protein [K17318]
- PUW25_23445: extracellular solute-binding protein [K17318]
- PUW25_23470: extracellular solute-binding protein [K17318]
- PUW25_02695: ABC transporter permease subunit [K17319]
- PUW25_03925: ABC transporter permease subunit [K17319]
- PUW25_04020: ABC transporter permease subunit [K17319]
- PUW25_04070: ABC transporter permease subunit [K17319]
- PUW25_04635: ABC transporter permease subunit [K17319]
- PUW25_04795: ABC transporter permease subunit [K17319]
- PUW25_06070: ABC transporter permease subunit [K17319]
- PUW25_07075: ABC transporter permease subunit [K17319]
- PUW25_07330: ABC transporter permease subunit [K17319]
- PUW25_09045: ABC transporter permease subunit [K17319]
- PUW25_10110: ABC transporter permease subunit [K17319]
- PUW25_11020: ABC transporter permease subunit [K17319]
- PUW25_11525: ABC transporter permease subunit [K17319]
- PUW25_13325: ABC transporter permease subunit [K17319]
- PUW25_13430: ABC transporter permease subunit [K17319]
- PUW25_14880: ABC transporter permease subunit [K17319]
- PUW25_14945: ABC transporter permease subunit [K17319]
- PUW25_19510: ABC transporter permease subunit [K17319]
- PUW25_20410: sugar ABC transporter permease [K17319]
- PUW25_21685: sugar ABC transporter permease [K17319]
- PUW25_23465: ABC transporter permease subunit [K17319]
- PUW25_02700: carbohydrate ABC transporter permease [K17320]
- PUW25_03930: carbohydrate ABC transporter permease [K17320]
- PUW25_04025: carbohydrate ABC transporter permease [K17320]
- PUW25_04640: carbohydrate ABC transporter permease [K17320]
- PUW25_04800: carbohydrate ABC transporter permease [K17320]
- PUW25_06075: carbohydrate ABC transporter permease [K17320]
- PUW25_07080: carbohydrate ABC transporter permease [K17320]
- PUW25_09050: carbohydrate ABC transporter permease [K17320]
- PUW25_10020: carbohydrate ABC transporter permease [K17320]
- PUW25_10115: carbohydrate ABC transporter permease [K17320]
- PUW25_11025: carbohydrate ABC transporter permease [K17320]
- PUW25_11530: carbohydrate ABC transporter permease [K17320]
- PUW25_13320: carbohydrate ABC transporter permease [K17320]
- PUW25_13435: carbohydrate ABC transporter permease [K17320]
- PUW25_14875: carbohydrate ABC transporter permease [K17320]
- PUW25_14940: carbohydrate ABC transporter permease [K17320]
- PUW25_19505: carbohydrate ABC transporter permease [K17320]
- PUW25_20405: carbohydrate ABC transporter permease [K17320]
- PUW25_21680: carbohydrate ABC transporter permease [K17320]
- PUW25_23460: carbohydrate ABC transporter permease [K17320]
- PUW25_12045: extracellular solute-binding protein [K10240]
- PUW25_23985: extracellular solute-binding protein [K10240]
- PUW25_12050: sugar ABC transporter permease [K10241]
- PUW25_23990: sugar ABC transporter permease [K10241]
- PUW25_12055: carbohydrate ABC transporter permease [K10242]
- PUW25_23995: carbohydrate ABC transporter permease [K10242]
- PUW25_01385: extracellular solute-binding protein [K17244]
- PUW25_24030: sugar ABC transporter substrate-binding protein [K17244]
- PUW25_24025: sugar ABC transporter permease [K17245]
- PUW25_24020: carbohydrate ABC transporter permease [K17246]
- chvE (PUW25_05265): sugar ABC transporter substrate-binding protein [K10546]
- gguB (PUW25_05275): sugar ABC transporter permease [K10547]
- gguA (PUW25_05270): sugar ABC transporter ATP-binding protein [K10548; EC 7.5.2.-]
- PUW25_01345: BMP family protein [K07335]
- PUW25_07450: BMP family ABC transporter substrate-binding protein [K07335]
- PUW25_01330: ABC transporter permease [K23535]
- PUW25_07460: ABC transporter permease [K23535]
- PUW25_01335: ABC transporter permease [K23536]
- PUW25_07465: ABC transporter permease [K23536]
- PUW25_01340: ABC transporter ATP-binding protein [K23537]
- PUW25_07455: ABC transporter ATP-binding protein [K23537]
- PUW25_04090: ABC transporter substrate-binding protein [K17315]
- PUW25_04095: sugar ABC transporter permease [K17316]
- PUW25_04100: carbohydrate ABC transporter permease [K17317]
- PUW25_05250: substrate-binding domain-containing protein [K10439]
- rbsB (PUW25_14610): ribose ABC transporter substrate-binding protein RbsB [K10439]
- rbsC (PUW25_14615): ribose ABC transporter permease [K10440]
- PUW25_14620: sugar ABC transporter ATP-binding protein [K10441; EC 7.5.2.7]
- rbsD (PUW25_14625): D-ribose pyranase [K06726; EC 5.4.99.62]
- PUW25_04605: ABC transporter substrate-binding protein [K05813]
- PUW25_18975: ABC transporter substrate-binding protein [K05813]
- PUW25_04615: sugar ABC transporter permease [K05814]
- PUW25_04620: carbohydrate ABC transporter permease [K05815]
- PUW25_18965: carbohydrate ABC transporter permease [K05815]
- PUW25_04610: ABC transporter ATP-binding protein [K05816; EC 7.6.2.10]
- PUW25_01845: phosphate ABC transporter substrate-binding protein PstS family protein [K02040]
- pstC (PUW25_01850): phosphate ABC transporter permease subunit PstC [K02037]
- pstA (PUW25_01855): phosphate ABC transporter permease PstA [K02038]
- pstB (PUW25_01860): phosphate ABC transporter ATP-binding protein PstB [K02036; EC 7.3.2.1]
- pstB (PUW25_08170): phosphate ABC transporter ATP-binding protein PstB [K02036; EC 7.3.2.1]
- PUW25_15900: PhnD/SsuA/transferrin family substrate-binding protein [K02044]
- PUW25_23935: phosphate/phosphite/phosphonate ABC transporter substrate-binding protein [K02044]
- phnE (PUW25_15910): phosphonate ABC transporter, permease protein PhnE [K02042]
- phnE (PUW25_15915): phosphonate ABC transporter, permease protein PhnE [K02042]
- phnE (PUW25_23945): phosphonate ABC transporter, permease protein PhnE [K02042]
- phnE (PUW25_23950): phosphonate ABC transporter, permease protein PhnE [K02042]
- phnC (PUW25_15905): phosphonate ABC transporter ATP-binding protein [K02041; EC 7.3.2.2]
- PUW25_16030: ATP-binding cassette domain-containing protein [K02041; EC 7.3.2.2]
- phnC (PUW25_23940): phosphonate ABC transporter ATP-binding protein [K02041; EC 7.3.2.2]
- PUW25_11710: amino acid ABC transporter substrate-binding protein/permease [K10036]
- PUW25_11715: amino acid ABC transporter ATP-binding protein [K10038; EC 7.4.2.1]
- PUW25_01580: glutamate ABC transporter substrate-binding protein [K10039]
- PUW25_01570: amino acid ABC transporter permease [K10040]
- PUW25_01575: amino acid ABC transporter permease [K10040]
- PUW25_01585: amino acid ABC transporter ATP-binding protein [K10041; EC 7.4.2.1]
- PUW25_15985: ABC transporter substrate-binding protein/permease [K17077]
- PUW25_15980: amino acid ABC transporter ATP-binding protein [K23060; EC 7.4.2.1]
- PUW25_04565: MetQ/NlpA family ABC transporter substrate-binding protein [K02073]
- PUW25_06420: MetQ/NlpA family ABC transporter substrate-binding protein [K02073]
- PUW25_20890: MetQ/NlpA family ABC transporter substrate-binding protein [K02073]
- PUW25_04560: ABC transporter permease [K02072]
- PUW25_20895: ABC transporter permease [K02072]
- PUW25_04555: ATP-binding cassette domain-containing protein [K02071]
- PUW25_20900: methionine ABC transporter ATP-binding protein [K02071]
- urtA (PUW25_06005): urea ABC transporter substrate-binding protein [K11959]
- urtB (PUW25_06010): urea ABC transporter permease subunit UrtB [K11960]
- urtC (PUW25_06015): urea ABC transporter permease subunit UrtC [K11961]
- urtE (PUW25_06025): urea ABC transporter ATP-binding subunit UrtE [K11963]
- PUW25_18560: peptide ABC transporter substrate-binding protein [K15580]
- PUW25_18555: ABC transporter permease [K15581]
- PUW25_18550: ABC transporter permease [K15582]
- PUW25_15750: ABC transporter ATP-binding protein [K15583]
- PUW25_18545: ABC transporter ATP-binding protein [K15583]
- PUW25_15745: dipeptide/oligopeptide/nickel ABC transporter ATP-binding protein [K10823]
- PUW25_18540: ATP-binding cassette domain-containing protein [K10823]
- PUW25_15095: peptide ABC transporter substrate-binding protein [K16199]
- PUW25_15110: ABC transporter permease [K16200]
- PUW25_15105: ABC transporter permease [K16201]
- PUW25_15100: ABC transporter ATP-binding protein [K16202]
- nikA (PUW25_11745): nickel ABC transporter substrate-binding protein [K15584]
- PUW25_11750: ABC transporter permease [K15585]
- PUW25_11755: ABC transporter permease subunit [K15586]
- PUW25_11760: ABC transporter ATP-binding protein [K15587; EC 7.2.2.11]
- PUW25_11765: ABC transporter ATP-binding protein [K10824; EC 7.2.2.11]
- PUW25_20365: iron ABC transporter permease [K23183]
- PUW25_24695: iron-siderophore ABC transporter substrate-binding protein [K25286]
- PUW25_24700: iron-siderophore ABC transporter substrate-binding protein [K25286]
- PUW25_24705: iron ABC transporter permease [K23186]
- PUW25_24715: ABC transporter ATP-binding protein [K23188; EC 7.2.2.17, 7.2.2.-]
- PUW25_15625: iron-siderophore ABC transporter substrate-binding protein [K23227]
- fhuB (PUW25_15620): Fe(3+)-hydroxamate ABC transporter permease FhuB [K23228]
- PUW25_17510: zinc ABC transporter substrate-binding protein [K09815]
- PUW25_17500: metal ABC transporter permease [K09816]
- PUW25_17505: metal ABC transporter ATP-binding protein [K09817; EC 7.2.2.20]
- PUW25_20950: zinc ABC transporter substrate-binding protein [K11707]
- PUW25_20940: metal ABC transporter permease [K11708]
- PUW25_20935: metal ABC transporter permease [K11709]
- PUW25_20945: metal ABC transporter ATP-binding protein [K11710; EC 7.2.2.5]
- PUW25_02875: energy-coupling factor transporter transmembrane component T [K16785]
- PUW25_12410: energy-coupling factor transporter transmembrane component T [K16785]
- PUW25_12730: FtsX-like permease family protein [K11632]
- PUW25_24550: ABC transporter permease [K11632]
- PUW25_12735: ABC transporter ATP-binding protein [K11631]
- PUW25_24545: ABC transporter ATP-binding protein [K11631]
- PUW25_01935: ABC transporter permease [K20461]
- PUW25_01925: ABC transporter ATP-binding protein [K20459]
- ftsX (PUW25_22535): permease-like cell division protein FtsX [K09811]
- ftsE (PUW25_22540): cell division ATP-binding protein FtsE [K09812]
- PUW25_04965: hypothetical protein [K16919]
- PUW25_04960: ABC transporter ATP-binding protein [K16921]
- PUW25_05360: ABC transporter ATP-binding protein [K18889]
- PUW25_10055: ABC transporter transmembrane domain-containing protein [K18889]
- PUW25_16565: ABC transporter ATP-binding protein [K18889]
- PUW25_05355: ABC transporter ATP-binding protein [K18890]
- PUW25_10050: ABC transporter ATP-binding protein [K18890]
- PUW25_16560: ABC transporter ATP-binding protein [K18890]
- PUW25_04780: ABC transporter ATP-binding protein [K18887]
- PUW25_07220: ABC transporter ATP-binding protein [K18887]
- PUW25_23690: ABC transporter ATP-binding protein [K18887]
- PUW25_04785: ABC transporter ATP-binding protein [K18888]
- PUW25_07215: ABC transporter ATP-binding protein [K18888]
- PUW25_23685: ABC transporter ATP-binding protein [K18888]
- abc-f (PUW25_23405): ABC-F type ribosomal protection protein [K19350]

This pathway is ABC transporters - Paenibacillus urinalis.
KEGG pathway pui02010
Class: Environmental Information Processing > Membrane transport
